EMBL GEMs Novosphingobium barchaimii LL02: Lipids
Organism: Novosphingobium barchaimii LL02
6 reactions and 5 genes.
The model file names no subsystems; reactions are grouped by the subsystem or pathway that their identifiers have in BiGG, VMH, KEGG or MetaCyc, so a group may be only a fragment of its pathway.

reaction | equation | compartment | EC | gene rule | PMID
ACACT5r_1: Acetyl CoA C acyltransferase  decanoyl CoA | Acetyl-CoA + Decanoyl CoA <-> 3-Oxododecanoyl-CoA + CoA | cytosol | 2.3.1.16 | WP_059153516.1 | -
ACACT6r_1: Acetyl CoA C acyltransferase  dodecanoyl CoA | Acetyl-CoA + Dodecanoyl CoA n C120CoA <-> 3-Oxotetradecanoyl-CoA + CoA | cytosol | - | WP_059153516.1 | -
ACOAD20: Acyl CoA dehydrogenase  2 methylbutnoyl CoA | O2 + 2 2-Methylbutanoyl-CoA -> 2 H2O + 2 Trans-2-Methylbut-2-enoyl-CoA | cytosol | 1.3.99.2 | WP_059153144.1 | -
ACOAD4_1: Acyl CoA dehydrogenase  decanoyl CoA | NAD+ + Decanoyl CoA <-> Trans-Dec-2-enoyl-CoA + H+ + NADH | cytosol | 1.1.1, 1.3.99.3 | WP_059149767.1 or WP_059150941.1 | -
ACOAD5_1: Acyl CoA dehydrogenase  dodecanoyl CoA | NAD+ + Dodecanoyl CoA n C120CoA <-> H+ + NADH + Trans Dodec 2 enoyl CoA | cytosol | - | WP_059149767.1 or WP_059150941.1 | -
HACOADr: 3 hydroxyacyl CoA dehydrogenase | NAD+ + 3-Hydroxy-2-methylpropanoate -> H+ + NADH + S Methylmalonate semialdehyde | cytosol | - | WP_059153517.1 | -

Genes: WP_059153516.1, WP_059153144.1, WP_059149767.1, WP_059150941.1, WP_059153517.1